Organism: Oryza brachyantha
Source: MapMan bin assignment (PLAZA 5.0)

Genes assigned to this bin (4):
- LOC102707442 (phosphatidylglycerophosphate phosphatase PTPMT2-like)
- LOC102711735 (phosphatidylglycerophosphate phosphatase PTPMT2-like)
- LOC102712169 (phosphatidylglycerophosphate phosphatase PTPMT2-like)
- LOC102722130 (phosphatidylglycerophosphate phosphatase PTPMT2-like)

MapMan bin: Lipid metabolism > glycerolipid biosynthesis > phosphatidylglycerol > phosphatidylglycerophosphate phosphatase (PTPMT)
Identifier: 5.2.7.4
Parent bin: Lipid metabolism > glycerolipid biosynthesis > phosphatidylglycerol
